Organism: Fusarium oligoseptatum. Proteins placed by automatic annotation (unreviewed entries).

Sub-pathway: (S)-dihydroorotate from bicarbonate
Step 2 of 3: aspartate carbamoyltransferase (EC 2.1.3.2); carbamoyl-phosphate synthase (glutamine-hydrolyzing) (EC 6.3.5.5); carbamoyl-phosphate synthase (ammonia) (EC 6.3.4.16); glutaminase (EC 3.5.1.2). Genes: CEP52_002751 (A0A428UCA8)
  carbamoyl phosphate + L-aspartate = N-carbamoyl-L-aspartate + phosphate + H(+) [RHEA:20013]
  hydrogencarbonate + L-glutamine + 2 ATP + H2O = carbamoyl phosphate + L-glutamate + 2 ADP + phosphate + 2 H(+) [RHEA:18633]
  hydrogencarbonate + NH4(+) + 2 ATP = carbamoyl phosphate + 2 ADP + phosphate + 2 H(+) [RHEA:18029]
  L-glutamine + H2O = L-glutamate + NH4(+) [RHEA:15889]

Sub-pathway: UMP from orotate
Step 1 of 2: orotate phosphoribosyltransferase (EC 2.4.2.10). Genes: CEP52_011413 (A0A428T3E2)
  orotidine 5'-phosphate + diphosphate = orotate + 5-phospho-alpha-D-ribose 1-diphosphate [RHEA:10380]

Not placed at a step:
Member: dihydroorotate oxidase (fumarate) (EC 1.3.98.1). Genes: CEP52_014581 (A0A428SKU2)
  (S)-dihydroorotate + fumarate = orotate + succinate [RHEA:30059]
Other members. Genes: CEP52_010973 (A0A428T5N9), CEP52_008418 (A0A428TI07)

Pathway: UMP biosynthesis via de novo pathway (pyrimidine metabolism) in Fusarium oligoseptatum.
